Organism: Yoonia vestfoldensis. Proteins placed by automatic annotation (unreviewed entries).

Sub-pathway: sirohydrochlorin from precorrin-2
Step 1 of 1: precorrin-2 dehydrogenase (EC 1.3.1.76). Genes: cysG (LOKVESSMR4R_01168, A0A1Y0EA58)
  precorrin-2 + NAD(+) = sirohydrochlorin + NADH + 2 H(+) [RHEA:15613]

Not placed at a step:
Other members. Genes: cobA (LOKVESSMR4R_01277, A0A1Y0EB32)

Pathway: siroheme biosynthesis (porphyrin-containing compound metabolism) in Yoonia vestfoldensis.
